L-arabinose degradation via L-ribulose in Hymenobacter chitinivorans DSM 11115

Class: Carbohydrate degradation. Proteins placed by automatic annotation (unreviewed entries).

Sub-pathway: D-xylulose 5-phosphate from L-arabinose (bacterial route)
Step 1 of 3: L-arabinose isomerase (EC 5.3.1.4). Genes: araA (CLV45_1022, A0A2M9BNT4)
  beta-L-arabinopyranose = L-ribulose [RHEA:14821]
Step 2 of 3: ribulokinase (EC 2.7.1.16). Genes: araB (CLV45_1019, A0A2M9BNS6)
  D-ribulose + ATP = D-ribulose 5-phosphate + ADP + H(+) [RHEA:17601]
  L-ribulose + ATP = L-ribulose 5-phosphate + ADP + H(+) [RHEA:22072]
